L-methionine biosynthesis via de novo pathway in Picea sitchensis

Class: Amino-acid biosynthesis. Proteins placed by automatic annotation (unreviewed entries).

Sub-pathway: L-homoserine from L-aspartate
Step 1 of 3: aspartate kinase (EC 2.7.2.4). Genes: A9NUI1
  L-aspartate + ATP = 4-phospho-L-aspartate + ADP [RHEA:23776]
Step 2 of 3: aspartate-semialdehyde dehydrogenase (EC 1.2.1.11). Genes: D5A9F9
  L-aspartate 4-semialdehyde + phosphate + NADP(+) = 4-phospho-L-aspartate + NADPH + H(+) [RHEA:24284]
Step 3 of 3: homoserine dehydrogenase (EC 1.1.1.3). Genes: D5AEG5
  L-homoserine + NADP(+) = L-aspartate 4-semialdehyde + NADPH + H(+) [RHEA:15761]

Sub-pathway: L-methionine from L-homocysteine (MetE route)
Step 1 of 1: 5-methyltetrahydropteroyltriglutamate--homocysteine S-methyltransferase (EC 2.1.1.14). Genes: B8LKF4, B8LPY2, B8LQU7, D5A7T4
  5-methyltetrahydropteroyltri-L-glutamate + L-homocysteine = tetrahydropteroyltri-L-glutamate + L-methionine [RHEA:21196]
